Lactococcus lactis L81

Carbohydrate-active enzymes of this genome, by CAZy family (locus or protein name [GenBank protein]).
Taxonomy ID: 1358
Lineage: cellular organisms; Bacteria; Bacillati; Bacillota; Bacilli; Lactobacillales; Streptococcaceae; Lactococcus
Glycoside Hydrolases (GH) in 37 proteins; GlycosylTransferases (GT) in 40 proteins; Carbohydrate Esterases (CE) in 5 proteins; Auxiliary Activitys (AA) in 1 proteins; Carbohydrate-Binding Modules (CBM) in 9 proteins

GH1 (6): D6123_001037 [XQO21354.1]; D6123_002680 (LacG) [XQO22939.1]; D6123_002131 [XQO22382.1]; D6123_001007 [XQO21325.1]; D6123_001748 [XQO22033.1]; D6123_002435 [XQO22674.1]
GH2 (1): D6123_000355 [XQO20708.1]
GH3 (1): D6123_002094 [XQO22348.1]
GH8 (1): D6123_001205 [XQO21513.1]
GH13 (5): D6123_001004 [XQO21322.1]; D6123_001261 [XQO21566.1]; D6123_000816 [XQO21144.1]; D6123_000814 [XQO21142.1]; D6123_000817 [XQO21145.1]
GH18+CBM5 (1): D6123_000387 [XQO20738.1]
GH20 (1): D6123_001003 [XQO21321.1]
GH23 (1): D6123_001973 [XQO22247.1]
GH25 (1): D6123_001367 [XQO21670.1]
GH31 (1): D6123_001844 [XQO22123.1]
GH38 (1): D6123_000999 [XQO21317.1]
GH65 (2): D6123_000818 [XQO21146.1]; D6123_002118 [XQO22370.1]
GH67 (1): D6123_001207 [XQO21515.1]
GH73 (2): D6123_001131 [XQO21443.1]; D6123_000424 [XQO20763.1]
GH73+CBM50+CBM50+CBM50 (2): D6123_002053 [XQO22308.1]; D6123_002338 [XQO22582.1]
GH77 (1): D6123_001896 [XQO22173.1]
GH85+CBM32 (1): D6123_001005 [XQO21323.1]
GH92 (1): D6123_000996 [XQO21314.1]
GH125 (1): D6123_000998 [XQO21316.1]
GH170 (2): D6123_002439 [XQO22678.1]; D6123_001377 [XQO21680.1]
GHnc (1): D6123_000502 [XQO20838.1]
GT1 (1): D6123_000601 [XQO20934.1]
GT2 (16): D6123_001039 [XQO21356.1]; D6123_002504 [XQO22739.1]; D6123_002402 [XQO22642.1]; D6123_002401 [XQO22641.1]; D6123_002395 [XQO22635.1]; D6123_002411 [XQO22651.1]; D6123_001695 [XQO21981.1]; D6123_002404 [XQO22644.1]; D6123_001246 [XQO21551.1]; D6123_002400 [XQO22640.1]; D6123_002521 [XQO22756.1]; D6123_001513 [XQO21811.1]; D6123_002898 [XQO22887.1]; D6123_002399 [XQO22639.1]; D6123_001912 [XQO22189.1]; D6123_002895 [XQO22884.1]
GT4 (14): D6123_002406 [XQO22646.1]; D6123_002892 [XQO22881.1]; D6123_002897 [XQO22886.1]; D6123_002394 [XQO22634.1]; D6123_002893 [XQO22882.1]; D6123_000173 [XQO20531.1]; D6123_001041 (Asp1) [XQO21358.1]; D6123_002908 [XQO22895.1]; D6123_002408 [XQO22648.1]; D6123_002901 [XQO22890.1]; D6123_000174 [XQO20532.1]; D6123_001042 (Asp1) [XQO21359.1]; D6123_001649 [XQO21942.1]; D6123_002412 [XQO22652.1]
GT5 (1): D6123_001893 (GlgA) [XQO22170.1]
GT28 (1): D6123_000910 (MurG) [XQO21232.1]
GT35 (1): D6123_001892 [XQO22169.1]
GT51 (3): D6123_002162 [XQO22413.1]; D6123_000201 [XQO20559.1]; D6123_002051 [XQO22306.1]
GT119 (2): D6123_001923 [XQO22199.1]; D6123_001677 [XQO21966.1]
GTnc (1): D6123_002405 [XQO22645.1]
CE4 (3): D6123_001206 [XQO21514.1]; D6123_002288 [XQO22535.1]; D6123_001911 [XQO22188.1]
CE9 (1): D6123_001157 (NagA) [XQO21468.1]
CE20 (1): D6123_001201 [XQO21510.1]
AA10 (1): D6123_000386 [XQO20737.1]
CBM13+CBM13 (1): D6123_002389 [XQO22629.1]
CBM34+GH13 (2): D6123_000813 [XQO21141.1]; D6123_001891 [XQO22168.1]
CBM48+GH13 (1): D6123_002464 [XQO22702.1]
CBM50 (1): D6123_001655 [XQO21946.1]